UMP biosynthesis via de novo pathway in Palleronia pelagia

Class: Pyrimidine metabolism. Proteins placed by automatic annotation (unreviewed entries).

Sub-pathway: (S)-dihydroorotate from bicarbonate
Step 1 of 3: carbamoyl-phosphate synthase (glutamine-hydrolyzing) (EC 6.3.5.5); glutaminase (EC 3.5.1.2). Genes: carA (SAMN04488011_108110, A0A1H8KRX3)
  hydrogencarbonate + L-glutamine + 2 ATP + H2O = carbamoyl phosphate + L-glutamate + 2 ADP + phosphate + 2 H(+) [RHEA:18633]
  L-glutamine + H2O = L-glutamate + NH4(+) [RHEA:15889]
Step 1 of 3: carbamoyl-phosphate synthase (glutamine-hydrolyzing) (EC 6.3.5.5); carbamoyl-phosphate synthase (ammonia) (EC 6.3.4.16). Genes: carB (SAMN04488011_11075, A0A1H8LH43)
  hydrogencarbonate + L-glutamine + 2 ATP + H2O = carbamoyl phosphate + L-glutamate + 2 ADP + phosphate + 2 H(+) [RHEA:18633]
  hydrogencarbonate + NH4(+) + 2 ATP = carbamoyl phosphate + 2 ADP + phosphate + 2 H(+) [RHEA:18029]
Step 2 of 3: aspartate carbamoyltransferase (EC 2.1.3.2). Genes: pyrB (SAMN04488011_10640, A0A1H8J217)
  carbamoyl phosphate + L-aspartate = N-carbamoyl-L-aspartate + phosphate + H(+) [RHEA:20013]
Step 3 of 3: dihydroorotase (EC 3.5.2.3). Genes: pyrC (SAMN04488011_104130, A0A1H8GLT1)
  (S)-dihydroorotate + H2O = N-carbamoyl-L-aspartate + H(+) [RHEA:24296]

Sub-pathway: orotate from (S)-dihydroorotate (quinone route)
Step 1 of 1: dihydroorotate dehydrogenase (quinone) (EC 1.3.5.2). Genes: SAMN04488011_10789 (A0A1H8K5F8)
  (S)-dihydroorotate + a quinone = orotate + a quinol [RHEA:30187]

Sub-pathway: UMP from orotate
Step 1 of 2: orotate phosphoribosyltransferase (EC 2.4.2.10). Genes: pyrE (SAMN04488011_104131, A0A1H8GMI7)
  orotidine 5'-phosphate + diphosphate = orotate + 5-phospho-alpha-D-ribose 1-diphosphate [RHEA:10380]
Step 2 of 2: orotidine-5'-phosphate decarboxylase (EC 4.1.1.23). Genes: pyrF (SAMN04488011_10633, A0A1H8J2T0)
  orotidine 5'-phosphate + H(+) = UMP + CO2 [RHEA:11596]
